Organism: Corynebacterium renale. Proteins placed by automatic annotation (unreviewed entries).

Other members. Genes: ATK06_1004 (A0A2A9DPL3)

Pathway: phytoene biosynthesis (carotenoid biosynthesis) in Corynebacterium renale.
